Non-phosphorylated Entner-Doudoroff pathway in Oceanirhabdus W0125-5

Genome GCF_027938815.1 (Clostridia); 6 of 11 orthologous groups present.

- GntF, Gluconate kinase (COG1070; EC 2.7.1.12): OW730_RS00650 (WP_271227248.1, 530 aa)
  D-gluconate + ATP = 6-phospho-D-gluconate + ADP + H(+)
- Gad, Gluconate dehydratase (COG4948; EC 4.2.1.39): OW730_RS11625 (WP_271229180.1, 363 aa), OW730_RS22630 (WP_271226318.1, 373 aa), OW730_RS26680 (WP_271227096.1, 369 aa)
  D-gluconate = 2-dehydro-3-deoxy-D-gluconate + H2O
- CutA, Glyceraldehyde dehydrogenase large chain (COG1529; EC 1.2.99.8): OW730_RS15490 (WP_271224957.1, 765 aa), OW730_RS15500 (WP_271229584.1, 708 aa), OW730_RS16085 (WP_271225070.1, 785 aa)
  D-glyceraldehyde + A + H2O = (R)-glycerate + AH2 + H(+)
- CutB, Glyceraldehyde dehydrogenase medium chain (COG1319; EC 1.2.99.8): OW730_RS15480 (WP_271224955.1, 260 aa), OW730_RS15510 (WP_271224959.1, 287 aa), OW730_RS16095 (WP_271225072.1, 284 aa)
  D-glyceraldehyde + A + H2O = (R)-glycerate + AH2 + H(+)
- CutC, Glyceraldehyde dehydrogenase small chain (COG2080; EC 1.2.99.8): OW730_RS15485 (WP_271224956.1, 149 aa), OW730_RS15505 (WP_271224958.1, 156 aa), OW730_RS16090 (WP_271225071.1, 180 aa)
  D-glyceraldehyde + A + H2O = (R)-glycerate + AH2 + H(+)
- GarK, Glycerate 2-kinase (COG1929; EC 2.7.1.165): OW730_RS09845 (WP_271228849.1, 382 aa)
  (R)-glycerate + ATP = (2R)-2-phosphoglycerate + ADP + H(+)
Not found in this genome: Gdh (COG1063), Gld (COG2303), Gnl (COG3386), GntK (COG3265), GckA (COG2379)
